MapMan bin: Carbohydrate metabolism > starch metabolism > degradation > phosphorylation
Species: Citrus clementina
Database: MapMan bin assignment (PLAZA 5.0)
Identifier: 3.2.3.1
Parent bin: Carbohydrate metabolism > starch metabolism > degradation
Child terms with annotated genes: Carbohydrate metabolism > starch metabolism > degradation > phosphorylation > glucan, water dikinase (GWD) (2); Carbohydrate metabolism > starch metabolism > degradation > phosphorylation > phosphoglucan, water dikinase (PWD) (2); Carbohydrate metabolism > starch metabolism > degradation > phosphorylation > dikinase regulator (ESV1) (1)

Carbohydrate metabolism > starch metabolism > degradation > phosphorylation > glucan, water dikinase (GWD) (2):
LOC18045080, LOC18052345

Carbohydrate metabolism > starch metabolism > degradation > phosphorylation > phosphoglucan, water dikinase (PWD) (2):
Ciclev10006658m.g LOC18032810

Carbohydrate metabolism > starch metabolism > degradation > phosphorylation > dikinase regulator (ESV1) (1):
LOC18040792
